IMP biosynthesis via de novo pathway in Mesorhizobium delmotii

Class: Purine metabolism. Proteins placed by automatic annotation (unreviewed entries).

Sub-pathway: IMP from 5-formamido-1-(5-phospho-D-ribosyl)imidazole-4-carboxamide
Step 1 of 1: IMP cyclohydrolase (EC 3.5.4.10); phosphoribosylaminoimidazolecarboxamide formyltransferase (EC 2.1.2.3). Genes: purH (BQ8482_540003, A0A2P9AUS4)
  IMP + H2O = 5-formamido-1-(5-phospho-D-ribosyl)imidazole-4-carboxamide [RHEA:18445]
  (6R)-10-formyltetrahydrofolate + 5-amino-1-(5-phospho-beta-D-ribosyl)imidazole-4-carboxamide = 5-formamido-1-(5-phospho-D-ribosyl)imidazole-4-carboxamide + (6S)-5,6,7,8-tetrahydrofolate [RHEA:22192]

Sub-pathway: N(1)-(5-phospho-D-ribosyl)glycinamide from 5-phospho-alpha-D-ribose 1-diphosphate
Step 1 of 2: amidophosphoribosyltransferase (EC 2.4.2.14). Genes: purF (BQ8482_330067, A0A2P9APE3)
  5-phospho-beta-D-ribosylamine + L-glutamate + diphosphate = 5-phospho-alpha-D-ribose 1-diphosphate + L-glutamine + H2O [RHEA:14905]
Step 2 of 2: phosphoribosylamine--glycine ligase (EC 6.3.4.13). Genes: purD (BQ8482_111504, A0A2P9AEM7)
  5-phospho-beta-D-ribosylamine + glycine + ATP = N(1)-(5-phospho-beta-D-ribosyl)glycinamide + ADP + phosphate + H(+) [RHEA:17453]

Sub-pathway: N(2)-formyl-N(1)-(5-phospho-D-ribosyl)glycinamide from N(1)-(5-phospho-D-ribosyl)glycinamide (10-formyl THF route)
Step 1 of 1: phosphoribosylglycinamide formyltransferase 1 (EC 2.1.2.2). Genes: purN (BQ8482_570030, A0A2P9AUX1)
  N(1)-(5-phospho-beta-D-ribosyl)glycinamide + (6R)-10-formyltetrahydrofolate = N(2)-formyl-N(1)-(5-phospho-beta-D-ribosyl)glycinamide + (6S)-5,6,7,8-tetrahydrofolate + H(+) [RHEA:15053]

Sub-pathway: 5-amino-1-(5-phospho-D-ribosyl)imidazole from N(2)-formyl-N(1)-(5-phospho-D-ribosyl)glycinamide
Step 1 of 2: phosphoribosylformylglycinamidine synthase (EC 6.3.5.3). Genes: purS (BQ8482_340090, A0A2P9APV1), purL (BQ8482_340098, A0A2P9AQ44)
  N(2)-formyl-N(1)-(5-phospho-beta-D-ribosyl)glycinamide + L-glutamine + ATP + H2O = 2-formamido-N(1)-(5-O-phospho-beta-D-ribosyl)acetamidine + L-glutamate + ADP + phosphate + H(+) [RHEA:17129]
Step 1 of 2: phosphoribosylformylglycinamidine synthase (EC 6.3.5.3); glutaminase (EC 3.5.1.2). Genes: purQ (BQ8482_340092, A0A2P9AQ03)
  N(2)-formyl-N(1)-(5-phospho-beta-D-ribosyl)glycinamide + L-glutamine + ATP + H2O = 2-formamido-N(1)-(5-O-phospho-beta-D-ribosyl)acetamidine + L-glutamate + ADP + phosphate + H(+) [RHEA:17129]
  L-glutamine + H2O = L-glutamate + NH4(+) [RHEA:15889]
Step 2 of 2: phosphoribosylformylglycinamidine cyclo-ligase (EC 6.3.3.1). Genes: purM (BQ8482_570031, A0A2P9AV39)
  2-formamido-N(1)-(5-O-phospho-beta-D-ribosyl)acetamidine + ATP = 5-amino-1-(5-phospho-beta-D-ribosyl)imidazole + ADP + phosphate + H(+) [RHEA:23032]

Sub-pathway: 5-amino-1-(5-phospho-D-ribosyl)imidazole-4-carboxylate from 5-amino-1-(5-phospho-D-ribosyl)imidazole (N5-CAIR route)
Step 1 of 2: 5-(carboxyamino)imidazole ribonucleotide synthase (EC 6.3.4.18). Genes: purK (BQ8482_350095, A0A2P9AQL8)
  5-amino-1-(5-phospho-beta-D-ribosyl)imidazole + hydrogencarbonate + ATP = 5-carboxyamino-1-(5-phospho-D-ribosyl)imidazole + ADP + phosphate + 2 H(+) [RHEA:19317]
Step 2 of 2: 5-(carboxyamino)imidazole ribonucleotide mutase (EC 5.4.99.18). Genes: purE (BQ8482_350096, A0A2P9AQS8)
  5-carboxyamino-1-(5-phospho-D-ribosyl)imidazole + H(+) = 5-amino-1-(5-phospho-D-ribosyl)imidazole-4-carboxylate [RHEA:13193]

Sub-pathway: 5-amino-1-(5-phospho-D-ribosyl)imidazole-4-carboxamide from 5-amino-1-(5-phospho-D-ribosyl)imidazole-4-carboxylate
Step 1 of 2: phosphoribosylaminoimidazolesuccinocarboxamide synthase (EC 6.3.2.6). Genes: purC (BQ8482_340089, A0A2P9APU8)
  5-amino-1-(5-phospho-D-ribosyl)imidazole-4-carboxylate + L-aspartate + ATP = (2S)-2-[5-amino-1-(5-phospho-beta-D-ribosyl)imidazole-4-carboxamido]succinate + ADP + phosphate + 2 H(+) [RHEA:22628]
Step 2 of 2: adenylosuccinate lyase (EC 4.3.2.2). Genes: purB (BQ8482_340083, A0A2P9APV0)
  N(6)-(1,2-dicarboxyethyl)-AMP = fumarate + AMP [RHEA:16853]
  (2S)-2-[5-amino-1-(5-phospho-beta-D-ribosyl)imidazole-4-carboxamido]succinate = 5-amino-1-(5-phospho-beta-D-ribosyl)imidazole-4-carboxamide + fumarate [RHEA:23920]

Sub-pathway: formate from 10-formyl-5,6,7,8-tetrahydrofolate
Step 1 of 1: formyltetrahydrofolate deformylase (EC 3.5.1.10). Genes: purU (BQ8482_130200, A0A2P9AGP2)
  (6R)-10-formyltetrahydrofolate + H2O = (6S)-5,6,7,8-tetrahydrofolate + formate + H(+) [RHEA:19833]
